(R)-pantothenate biosynthesis in Falsiroseomonas stagni DSM 19981

Class: Cofactor biosynthesis. Proteins placed by automatic annotation (unreviewed entries).

Sub-pathway: (R)-pantoate from 3-methyl-2-oxobutanoate
Step 2 of 2: 2-dehydropantoate 2-reductase (EC 1.1.1.169). Genes: SAMN02745775_101150 (A0A1I3XBA3), SAMN02745775_101496 (A0A1I3XNF5), SAMN02745775_101487 (A0A1I3XNN4), SAMN02745775_102242 (A0A1I3Z751), SAMN02745775_102274 (A0A1I3Z801), SAMN02745775_10694 (A0A1I4BUF5)
  (R)-pantoate + NADP(+) = 2-dehydropantoate + NADPH + H(+) [RHEA:16233]
